Organism: Pseudotamlana carrageenivorans. Proteins placed by automatic annotation (unreviewed entries).

Sub-pathway: L-histidine from 5-phospho-alpha-D-ribose 1-diphosphate
Step 1 of 9: ATP phosphoribosyltransferase (EC 2.4.2.17). Genes: hisG (C1A40_15630, A0A2I7SNB1)
  1-(5-phospho-beta-D-ribosyl)-ATP + diphosphate = 5-phospho-alpha-D-ribose 1-diphosphate + ATP [RHEA:18473]
Step 3 of 9: phosphoribosyl-AMP cyclohydrolase (EC 3.5.4.19); phosphoribosyl-ATP diphosphatase (EC 3.6.1.31). Genes: hisI (C1A40_15585, A0A2I7SLI8)
  1-(5-phospho-beta-D-ribosyl)-5'-AMP + H2O = 1-(5-phospho-beta-D-ribosyl)-5-[(5-phospho-beta-D-ribosylamino)methylideneamino]imidazole-4-carboxamide [RHEA:20049]
  1-(5-phospho-beta-D-ribosyl)-ATP + H2O = 1-(5-phospho-beta-D-ribosyl)-5'-AMP + diphosphate + H(+) [RHEA:22828]
Step 4 of 9: 1-(5-phosphoribosyl)-5-[(5-phosphoribosylamino)methylideneamino]imidazole-4-carboxamide isomerase (EC 5.3.1.16). Genes: hisA (C1A40_15595, A0A2I7SLJ1)
  1-(5-phospho-beta-D-ribosyl)-5-[(5-phospho-beta-D-ribosylamino)methylideneamino]imidazole-4-carboxamide = 5-[(5-phospho-1-deoxy-D-ribulos-1-ylimino)methylamino]-1-(5-phospho-beta-D-ribosyl)imidazole-4-carboxamide [RHEA:15469]
Step 5 of 9: imidazole glycerol-phosphate synthase (EC 4.3.2.10). Genes: hisF (C1A40_15590, A0A2I7SLP3)
  5-[(5-phospho-1-deoxy-D-ribulos-1-ylimino)methylamino]-1-(5-phospho-beta-D-ribosyl)imidazole-4-carboxamide + L-glutamine = D-erythro-1-(imidazol-4-yl)glycerol 3-phosphate + 5-amino-1-(5-phospho-beta-D-ribosyl)imidazole-4-carboxamide + L-glutamate + H(+) [RHEA:24793]
Step 5 of 9: imidazole glycerol-phosphate synthase (EC 4.3.2.10); glutaminase (EC 3.5.1.2). Genes: hisH (C1A40_15605, A0A2I7SN90)
  5-[(5-phospho-1-deoxy-D-ribulos-1-ylimino)methylamino]-1-(5-phospho-beta-D-ribosyl)imidazole-4-carboxamide + L-glutamine = D-erythro-1-(imidazol-4-yl)glycerol 3-phosphate + 5-amino-1-(5-phospho-beta-D-ribosyl)imidazole-4-carboxamide + L-glutamate + H(+) [RHEA:24793]
  L-glutamine + H2O = L-glutamate + NH4(+) [RHEA:15889]
Step 6 of 9: imidazoleglycerol-phosphate dehydratase (EC 4.2.1.19); histidinol-phosphatase (EC 3.1.3.15). Genes: hisB (C1A40_15610, A0A2I7SLI4)
  D-erythro-1-(imidazol-4-yl)glycerol 3-phosphate = 3-(imidazol-4-yl)-2-oxopropyl phosphate + H2O [RHEA:11040]
  L-histidinol phosphate + H2O = L-histidinol + phosphate [RHEA:14465]
Step 7 of 9: histidinol-phosphate transaminase (EC 2.6.1.9). Genes: hisC (C1A40_15620, A0A2I7SLJ6)
  L-histidinol phosphate + 2-oxoglutarate = 3-(imidazol-4-yl)-2-oxopropyl phosphate + L-glutamate [RHEA:23744]
Step 8 of 9: histidinol-phosphatase (EC 3.1.3.15). Genes: C1A40_14685 (A0A2I7SL53)
  L-histidinol phosphate + H2O = L-histidinol + phosphate [RHEA:14465]
Step 9 of 9: histidinol dehydrogenase (EC 1.1.1.23). Genes: hisD (C1A40_15625, A0A2I7SN98)
  L-histidinol + 2 NAD(+) + H2O = L-histidine + 2 NADH + 3 H(+) [RHEA:20641]

Pathway: L-histidine biosynthesis (amino-acid biosynthesis) in Pseudotamlana carrageenivorans.
